Organism: Methylomonas methanica MC09, genome GCF_000214665.1 (Gammaproteobacteria); 3 of 5 orthologous groups of one pathway present.

- XapA, Purine nucleoside phosphorylase (COG0005; EC 2.4.2.1): METME_RS11520 (WP_013818938.1, 250 aa)
  (1) a purine D-ribonucleoside + phosphate = a purine nucleobase + alpha-D-ribose 1-phosphate. (2) a purine 2'-deoxy-D-ribonucleoside + phosphate = a purine nucleobase + 2-deoxy-alpha-D-ribose 1-phosphate
- Apt, Adenine/guanine phosphoribosyltransferases (COG0503; EC 2.4.2.7): METME_RS17395 (WP_013820061.1, 171 aa)
  AMP + diphosphate = 5-phospho-alpha-D-ribose 1-diphosphate + adenine
- HptA, Hypoxanthine-guanine phosphoribosyltransferase (COG0634; EC 2.4.2.8): METME_RS11525 (WP_013818939.1, 181 aa)
  IMP + diphosphate = hypoxanthine + 5-phospho-alpha-D-ribose 1-diphosphate
Not found in this genome: DeoD (COG0813), Hpt1 (COG2236)

Pathway or system: Purine salvage.
